MapMan bin: Chromatin organisation > DNA methylation > RNA-independent DNA methylation > DNA methyltransferase (MET)
Species: Chenopodium quinoa
Database: MapMan bin assignment (PLAZA 5.0)
Identifier: 12.5.2.2
Parent bin: Chromatin organisation > DNA methylation > RNA-independent DNA methylation

Genes assigned to this bin (4):
AUR62020708 LOC110683686 LOC110698336 AUR62021310
